External stimuli response > salinity
Beta vulgaris subsp. vulgaris, MapMan bin assignment (MapMan store resource 534)

Identifier: 26.6
Parent bin: External stimuli response
Child terms with annotated genes: External stimuli response > salinity > SOS (Salt Overly Sensitive) signalling pathway (8); External stimuli response > salinity > gibberellin-abscisic acid signalling pathways crosstalk (3)

External stimuli response > salinity > SOS (Salt Overly Sensitive) signalling pathway (8):
- bv1_005170_piut
- bv2_027640_nymw
- bv3_051930_cpmt
- bv6_131830_sjdh
- bv7_173930_nmpy
- bv8_194320_yard
- bv_006970_jqxr
- bv_006980_xepw

External stimuli response > salinity > gibberellin-abscisic acid signalling pathways crosstalk (3):
bv8_195410_iqhg, bv6_146750_xfqj, bv6_144010_ryau
